Target: Gcsam
Organism: Mus musculus (translated from human by orthology)
Identifier: Q6RFH4
Protein name: Germinal center-associated signaling and motility protein

Regulation collected from pathway and interaction resources:
- Syk (Tyrosine-protein kinase SYK) activates Gcsam [PhosphoSite, REACH, SIGNOR, Sparser, iPTMnet, phosphoELM; PMID 17489982, 17823310, 31362927]
- Lyn (Tyrosine-protein kinase Lyn) activates Gcsam [PhosphoSite, REACH, SIGNOR, Sparser, iPTMnet, phosphoELM; PMID 31362927]
- Signalling regulators without a cited paper, each activates Gcsam: Il6 [Wang]
- Prdm1 (PR domain zinc finger protein 1) represses transcription of Gcsam [TRRUST, DoRothEA confidence D; PMID 21722313]
- Phosphorylation at Tyr88 by Lyn [PhosphoSite, SIGNOR; PMID 31362927]; Syk [PhosphoSite, SIGNOR; PMID 31362927]
- Phosphorylation at Tyr109 by Lyn [PhosphoSite, phosphoELM]; Syk [PhosphoSite, phosphoELM]
- Phosphorylation at Tyr110 by Lyn [PhosphoSite, SIGNOR; PMID 31362927]; Syk [PhosphoSite, SIGNOR; PMID 31362927]
- Phosphorylation at Tyr128 by Lyn [PhosphoSite, SIGNOR; PMID 31362927]; Syk [PhosphoSite, SIGNOR; PMID 31362927]
- Phosphorylation at Tyr131 by Lyn [PhosphoSite, phosphoELM]; Syk [PhosphoSite, phosphoELM]
- Binding partners, no direction known: Appbp2 [HuRI, IntAct; PMID 25416956, 32296183]